DNA replication in Pseudodesulfovibrio piezophilus C1TLV30

Class: Genetic information processing. Proteins placed by automatic annotation (unreviewed entries).

Member: ribonucleoside-diphosphate reductase (EC 1.17.4.1). Genes: BN4_12533 (M1WXK0)
  a 2'-deoxyribonucleoside 5'-diphosphate + [thioredoxin]-disulfide + H2O = a ribonucleoside 5'-diphosphate + [thioredoxin]-dithiol [RHEA:23252]
